Pyrimidine degradation in Candidatus Desulforudis audaxviator MP104C

Genome GCF_000018425.1 (Clostridia); 3 of 7 orthologous groups present.

- PncA, Ureidoacrylate amidohydrolase (COG1335; EC 3.5.1.110): DAUD_RS02150 (WP_012301555.1, 183 aa)
- RidA, Enamine deaminase RidA (COG0251; EC 3.5.99.10): DAUD_RS07435 (WP_012302561.1, 157 aa)
- NfnB, Malonic semialdehyde reductase (COG0778; EC 1.1.1.298): DAUD_RS01670 (WP_200858714.1, 247 aa), DAUD_RS03430 (WP_242647882.1, 201 aa), DAUD_RS05890 (WP_012302264.1, 174 aa), DAUD_RS08700 (WP_012302799.1, 196 aa), DAUD_RS09830 (WP_012303011.1, 189 aa)
Not found in this genome: SsuD (COG2141), YdfG (COG4221), RutF (COG1853), UraA (COG2233)
